Base excision repair - Scleropages formosus (Asian bonytongue)
KEGG pathway sfm03410
Organism: Scleropages formosus (Asian bonytongue) (Eukaryotes > Animals > Fishes > other Teleostei)
Genes are placed on KEGG's reference pathway by orthology. The organism may not use every step.
Class: Genetic Information Processing > Replication and repair

Base excision repair (BER) is the predominant DNA damage repair pathway for the processing of small base lesions, derived from oxidation and alkylation damages. BER is normally defined as DNA repair initiated by lesion-specific DNA glycosylases and completed by either of the two sub-pathways: short-patch BER where only one nucleotide is replaced and long-patch BER where 2-13 nucleotides are replaced. Each sub-pathway of BER relies on the formation of protein complexes that assemble at the site of the DNA lesion and facilitate repair in a coordinated fashion. This process of complex formation appears to provide an increase in specificity and efficiency to the BER pathway, thereby facilitating the maintenance of genome integrity by preventing the accumulation of highly toxic repair intermediates.

Genes
  ogg1 (108940258): N-glycosylase/DNA lyase [K03660; EC 3.2.2.-, 4.2.99.18]
  nthl1 (108939127): endonuclease III-like protein 1 [K10773; EC 3.2.2.-, 4.2.99.18]
  neil3 (108925953): endonuclease 8-like 3 isoform X1 [K10569; EC 3.2.2.-, 4.2.99.18]
  ung (108932554): uracil-DNA glycosylase [K03648; EC 3.2.2.27]
  108933863: uracil-DNA glycosylase-like [K03648; EC 3.2.2.27]
  smug1 (108918353): single-strand selective monofunctional uracil DNA glycosylase [K10800; EC 3.2.2.-]
  mpg (108935851): DNA-3-methyladenine glycosylase isoform X1 [K03652; EC 3.2.2.21]
  mbd4 (108940251): methyl-CpG-binding domain protein 4 [K10801; EC 3.2.2.-]
  108920955: G/T mismatch-specific thymine DNA glycosylase-like [K20813; EC 3.2.2.29]
  108920957: G/T mismatch-specific thymine DNA glycosylase-like [K20813; EC 3.2.2.29]
  apex1 (108935940): DNA-(apurinic or apyrimidinic site) lyase [K10771; EC 3.1.11.2]
  108940012: uncharacterized protein LOC108940012 isoform X1 [K10771; EC 3.1.11.2]
  apex2 (108918403): DNA-(apurinic or apyrimidinic site) lyase 2 [K10772; EC 3.1.11.2]
  polb (108920118): DNA polymerase beta [K02330; EC 2.7.7.7, 4.2.99.-]
  poll (108933662): DNA polymerase lambda [K03512; EC 2.7.7.7, 4.2.99.-]
  hmgb1a (108936270): high mobility group protein B1-like [K10802]
  hmgb1b (108941932): high mobility group protein B1-like [K10802]
  xrcc1 (108919203): DNA repair protein XRCC1 [K10803]
  108933423: proliferating cell nuclear antigen-like [K04802]
  108940373: proliferating cell nuclear antigen [K04802]
  pold1 (108941735): DNA polymerase delta catalytic subunit [K02327; EC 2.7.7.7]
  pold2 (108940334): DNA polymerase delta subunit 2 [K02328]
  pold3 (108924799): DNA polymerase delta subunit 3 isoform X1 [K03504]
  pold4 (108925891): DNA polymerase delta subunit 4 [K03505]
  pole (108932609): DNA polymerase epsilon catalytic subunit A [K02324; EC 2.7.7.7]
  pole2 (108941466): DNA polymerase epsilon subunit 2 [K02325; EC 2.7.7.7]
  pole3 (108922695): DNA polymerase epsilon subunit 3 [K02326; EC 2.7.7.7]
  pole4 (108921530): DNA polymerase epsilon subunit 4 [K03506; EC 2.7.7.7]
  lig1 (108937809): DNA ligase 1 isoform X1 [K10747; EC 6.5.1.1, 6.5.1.6, 6.5.1.7]
  lig3 (108928279): DNA ligase 3 [K10776; EC 6.5.1.1]
  parp1 (108923980): poly [ADP-ribose] polymerase 1 [K24070; EC 2.4.2.30]
  parp3 (108923435): protein mono-ADP-ribosyltransferase PARP3 [K10798; EC 2.4.2.-]
  parp2 (108937870): poly [ADP-ribose] polymerase 2 isoform X1 [K10798, K28005; EC 2.4.2.-, 2.4.2.30]
  fen1 (108927667): flap endonuclease 1 [K04799; EC 3.1.-.-]
  108933391: probable flap endonuclease 1 homolog isoform X1 [K04799; EC 3.1.-.-]
